A KEGG organism pathway
Organism: Trametes versicolor (Eukaryotes > Fungi > Basidiomycetes > Agaricomycetes)
Derived from the reference map by orthology, which does not show that the pathway is active here.
Only part of this genome's gene assignments is listed here.

[Reaction sequence 1]
1) Phosphatidylethanolamine => Phosphatidyl-N-methylethanolamine. S-Adenosyl-L-methionine + Phosphatidylethanolamine <=> S-Adenosyl-L-homocysteine + Phosphatidyl-N-methylethanolamine (R02056, EC 2.1.1.17). Catalysed by phosphatidylethanolamine/phosphatidyl-N-methylethanolamine N-methyltransferase: TRAVEDRAFT_59695.
2) Phosphatidyl-N-methylethanolamine => Phosphatidyl-N-dimethylethanolamine. S-Adenosyl-L-methionine + Phosphatidyl-N-methylethanolamine <=> S-Adenosyl-L-homocysteine + Phosphatidyl-N-dimethylethanolamine (R03424, EC 2.1.1.71). Catalysed by phosphatidylethanolamine/phosphatidyl-N-methylethanolamine N-methyltransferase: TRAVEDRAFT_59695.
3) Phosphatidyl-N-dimethylethanolamine => Phosphatidylcholine. S-Adenosyl-L-methionine + Phosphatidyl-N-dimethylethanolamine <=> S-Adenosyl-L-homocysteine + Phosphatidylcholine (R01320, EC 2.1.1.71). Catalysed by phosphatidylethanolamine/phosphatidyl-N-methylethanolamine N-methyltransferase: TRAVEDRAFT_59695.

[Reaction sequence 2 (genes listed for only part of it)]
1) Phosphatidate => CDP-diacylglycerol. Reaction R01799.
2) CDP-diacylglycerol => Phosphatidylserine. CDP-diacylglycerol + L-Serine <=> CMP + Phosphatidylserine (R01800, EC 2.7.8.8). Catalysed by CDP-diacylglycerol---serine O-phosphatidyltransferase: TRAVEDRAFT_27738.
3) Phosphatidylserine => Phosphatidylethanolamine. Phosphatidylserine <=> Phosphatidylethanolamine + CO2 (R02055, EC 4.1.1.65). Catalysed by phosphatidylserine decarboxylase: TRAVEDRAFT_54134.

[Further reactions]
  CDP-ethanolamine => Phosphatidylethanolamine. CDP-ethanolamine + 1,2-Diacyl-sn-glycerol <=> CMP + Phosphatidylethanolamine (R02057, EC 2.7.8.1). Catalysed by ethanolaminephosphotransferase: TRAVEDRAFT_61760.
  Acetylcholine => Choline. Acetylcholine + H2O <=> Choline + Acetate (R01026, EC 3.1.1.7). Catalysed by acetylcholinesterase: TRAVEDRAFT_122476, TRAVEDRAFT_48030.
  Phosphatidylcholine => Phosphatidate. Phosphatidylcholine + H2O <=> Phosphatidate + Choline (R01310, EC 3.1.4.4). Catalysed by phospholipase D1/2: TRAVEDRAFT_36575, TRAVEDRAFT_75277.
  Phosphatidate => 1,2-Diacyl-sn-glycerol. Phosphatidate + H2O <=> 1,2-Diacyl-sn-glycerol + Orthophosphate (R02239, EC 3.1.3.4). Catalysed by diacylglycerol diphosphate phosphatase / phosphatidate phosphatase: TRAVEDRAFT_37425, TRAVEDRAFT_61441.
  1-Acyl-sn-glycero-3-phosphocholine => Phosphatidylcholine. Acyl-CoA + 1-Acyl-sn-glycero-3-phosphocholine <=> CoA + Phosphatidylcholine (R01318, EC 2.3.1.23). Catalysed by lysophospholipid acyltransferase: TRAVEDRAFT_163272.
  1-Acyl-sn-glycero-3-phosphocholine => sn-Glycero-3-phosphocholine. 1-Acyl-sn-glycero-3-phosphocholine + H2O <=> sn-Glycero-3-phosphocholine + Fatty acid (R02746, EC 3.1.1.5). Catalysed by lysophospholipid hydrolase: TRAVEDRAFT_158093.
  1-Acyl-sn-glycerol 3-phosphate => Phosphatidate. Phosphatidate + CoA <=> 1-Acyl-sn-glycerol 3-phosphate + Acyl-CoA (R02241, EC 2.3.1.51). Catalysed by lysophosphatidate acyltransferase: TRAVEDRAFT_44408; lysophospholipid acyltransferase: TRAVEDRAFT_163272.
  2-Acyl-sn-glycero-3-phosphocholine => sn-Glycero-3-phosphocholine. 2-Acyl-sn-glycero-3-phosphocholine + H2O <=> sn-Glycero-3-phosphocholine + Fatty acid (R02747, EC 3.1.1.5). Catalysed by lysophospholipid hydrolase: TRAVEDRAFT_158093.
  Phosphatidylethanolamine => Phosphatidate. Phosphatidylethanolamine + H2O <=> Ethanolamine + Phosphatidate (R02051, EC 3.1.4.4). Catalysed by phospholipase D1/2: TRAVEDRAFT_36575, TRAVEDRAFT_75277.
  1-Acyl-sn-glycero-3-phosphoethanolamine => sn-Glycero-3-phosphoethanolamine. 1-Acyl-sn-glycero-3-phosphoethanolamine + H2O <=> Fatty acid + sn-Glycero-3-phosphoethanolamine (R03416, EC 3.1.1.5). Catalysed by lysophospholipid hydrolase: TRAVEDRAFT_158093.
  1-Acyl-sn-glycero-3-phosphoethanolamine => Phosphatidylethanolamine. Phosphatidylethanolamine + CoA <=> 1-Acyl-sn-glycero-3-phosphoethanolamine + Acyl-CoA (R04480, EC 2.3.1.23). Catalysed by lysophospholipid acyltransferase: TRAVEDRAFT_163272.
  2-Acyl-sn-glycero-3-phosphoethanolamine => sn-Glycero-3-phosphoethanolamine. 2-Acyl-sn-glycero-3-phosphoethanolamine + H2O <=> Fatty acid + sn-Glycero-3-phosphoethanolamine (R03417, EC 3.1.1.5). Catalysed by lysophospholipid hydrolase: TRAVEDRAFT_158093.
  Cardiolipin => Monolysocardiolipin. Cardiolipin + H2O <=> Monolysocardiolipin + Fatty acid (R09038, EC 3.1.1.-). Catalysed by cardiolipin-specific phospholipase: TRAVEDRAFT_27331.
  Monolysocardiolipin => Cardiolipin. Acyl-CoA + Monolysocardiolipin <=> CoA + Cardiolipin (R09037, EC 2.3.1.-). Catalysed by monolysocardiolipin acyltransferase: TRAVEDRAFT_135270.
  1-Acylglycerophosphoinositol => 1-Phosphatidyl-D-myo-inositol. Acyl-CoA + 1-Acylglycerophosphoinositol <=> CoA + 1-Phosphatidyl-D-myo-inositol (R09034, EC 2.3.1.-). Catalysed by lysophospholipid acyltransferase: TRAVEDRAFT_163272.
  1-Acyl-sn-glycero-3-phosphoserine => Phosphatidylserine. Acyl-CoA + 1-Acyl-sn-glycero-3-phosphoserine <=> CoA + Phosphatidylserine (R09035, EC 2.3.1.-). Catalysed by lysophospholipid acyltransferase: TRAVEDRAFT_163272.
  1-Acyl-sn-glycero-3-phosphoglycerol => Phosphatidylglycerol. Acyl-CoA + 1-Acyl-sn-glycero-3-phosphoglycerol <=> CoA + Phosphatidylglycerol (R09036, EC 2.3.1.-). Catalysed by lysophospholipid acyltransferase: TRAVEDRAFT_163272.

This pathway is Glycerophospholipid metabolism - Trametes versicolor.
KEGG pathway tvs00564
Class: Metabolism > Lipid metabolism

[Modules complete in this genome]
  Phosphatidylcholine (PC) biosynthesis, PE => PC (M00091)
  Phosphatidylethanolamine (PE) biosynthesis, PA => PS => PE (M00093)
